# Ether lipid metabolism - Rhodoferax ferrireducens
KEGG pathway rfr00565
Organism: Rhodoferax ferrireducens (Prokaryotes > Bacteria > Betaproteobacteria > Rhodoferax)
Projected from a reference pathway through KEGG orthologs, so not all of it need apply to this organism.
Class: Metabolism > Lipid metabolism

Reactions:
O-1-Alk-1-enyl-2-acyl-sn-glycero-3-phosphoethanolamine => 1-(1-Alkenyl)-sn-glycero-3-phosphoethanolamine. O-1-Alk-1-enyl-2-acyl-sn-glycero-3-phosphoethanolamine + H2O <=> 1-(1-Alkenyl)-sn-glycero-3-phosphoethanolamine + Carboxylate (R07379, EC 3.1.1.4). Catalysed by phospholipase A1/A2: Rfer_0525.
O-1-Alk-1-enyl-2-acyl-sn-glycero-3-phosphoethanolamine => 1-Alkenyl-2-acylglycerol. O-1-Alk-1-enyl-2-acyl-sn-glycero-3-phosphoethanolamine + H2O <=> 1-Alkenyl-2-acylglycerol + Ethanolamine phosphate (R07381, EC 3.1.4.3). Catalysed by phospholipase C: Rfer_3735, Rfer_3736.
1-Radyl-2-acyl-sn-glycero-3-phosphocholine => 1-Organyl-2-lyso-sn-glycero-3-phosphocholine. 1-Radyl-2-acyl-sn-glycero-3-phosphocholine + H2O <=> 1-Organyl-2-lyso-sn-glycero-3-phosphocholine + Carboxylate (R07387, EC 3.1.1.4). Catalysed by phospholipase A1/A2: Rfer_0525.
Acylglycerone phosphate => O-Alkylglycerone phosphate. Acylglycerone phosphate + Long-chain alcohol <=> O-Alkylglycerone phosphate + Long-chain acid anion (R04311, EC 2.5.1.26). Catalysed by alkyldihydroxyacetonephosphate synthase: Rfer_2332.
